A KEGG organism pathway
Organism: Nitrospira defluvii (Prokaryotes > Bacteria > Nitrospirota > Nitrospira)
Derived from the reference map by orthology, which does not show that the pathway is active here.

## Reactions
- Geranylgeranyl diphosphate => Prephytoene diphosphate. 2 Geranylgeranyl diphosphate <=> Diphosphate + Prephytoene diphosphate (R02065, EC 2.5.1.32). Catalysed by 15-cis-phytoene synthase: crtB (NIDE1520).
- Prephytoene diphosphate => 15-cis-Phytoene. Prephytoene diphosphate <=> Diphosphate + 15-cis-Phytoene (R04218, EC 2.5.1.32). Catalysed by 15-cis-phytoene synthase: crtB.
- Prephytoene diphosphate => 15-cis-Phytoene. Prephytoene diphosphate <=> all-trans-Phytoene + Diphosphate (R07270, EC 2.5.1.32). Catalysed by 15-cis-phytoene synthase: crtB.

The pathway described above: Carotenoid biosynthesis - Nitrospira defluvii
KEGG pathway nde00906
Class: Metabolism > Metabolism of terpenoids and polyketides
